Phospholipid metabolism in Spiroplasma corruscae

Class: Lipid metabolism. Proteins placed by automatic annotation (unreviewed entries).

Member: acyl phosphate:glycerol-3-phosphate acyltransferase (EC 2.3.1.275). Genes: plsY (SCORR_v1c04920, A0A222EPR4)
  an acyl phosphate + sn-glycerol 3-phosphate = a 1-acyl-sn-glycero-3-phosphate + phosphate [RHEA:34075]
Member: phosphate acyltransferase (EC 2.3.1.274). Genes: plsX (SCORR_v1c01870, A0A222EN90)
  a fatty acyl-[ACP] + phosphate = an acyl phosphate + holo-[ACP] [RHEA:42292]
